Photosynthesis > photophosphorylation > photosystem II > photosynthetic acclimation > acclimation factor activities
Trifolium pratense, MapMan bin assignment (PLAZA 5.0)

Identifier: 1.1.1.5.5
Parent bin: Photosynthesis > photophosphorylation > photosystem II > photosynthetic acclimation
Child terms with annotated genes: Photosynthesis > photophosphorylation > photosystem II > photosynthetic acclimation > acclimation factor activities > acclimation factor (MPH2) (1); Photosynthesis > photophosphorylation > photosystem II > photosynthetic acclimation > acclimation factor activities > acclimation factor (APE) (1); Photosynthesis > photophosphorylation > photosystem II > photosynthetic acclimation > acclimation factor activities > light-responsive regulatory protein (SEP) (3)

Photosynthesis > photophosphorylation > photosystem II > photosynthetic acclimation > acclimation factor activities > acclimation factor (MPH2) (1):
TPR.G26482

Photosynthesis > photophosphorylation > photosystem II > photosynthetic acclimation > acclimation factor activities > acclimation factor (APE) (1):
- TPR.G32447

Photosynthesis > photophosphorylation > photosystem II > photosynthetic acclimation > acclimation factor activities > light-responsive regulatory protein (SEP) (3):
- TPR.G2174
- TPR.G10388
- TPR.G13867
